Organism: Lonicera japonica
Source: MapMan bin assignment (PLAZA 5.0)

Genes assigned to this bin (1):
- Lj7C545T12

MapMan bin: RNA processing > organelle machinery > RNA modification > C-to-U RNA editing > PPR-type RNA editing factor activities > RNA editing factor (AHG11)
Identifier: 16.11.3.3.4.19
Parent bin: RNA processing > organelle machinery > RNA modification > C-to-U RNA editing > PPR-type RNA editing factor activities
